MapMan bin: Cell division > cell cycle organisation > metaphase to anaphase transition > Anaphase-Promoting Complex/Cyclosome (APC/C)-dependent ubiquitination > APC/C E3 ubiquitin ligase complex > substrate specificity module
Species: Solanum tuberosum
Database: MapMan bin assignment (Mercator4 v7, UniTato)
Identifier: 12.2.4.1.1.4
Parent bin: Cell division > cell cycle organisation > metaphase to anaphase transition > Anaphase-Promoting Complex/Cyclosome (APC/C)-dependent ubiquitination > APC/C E3 ubiquitin ligase complex
Child terms with annotated genes: Cell division > cell cycle organisation > metaphase to anaphase transition > Anaphase-Promoting Complex/Cyclosome (APC/C)-dependent ubiquitination > APC/C E3 ubiquitin ligase complex > substrate specificity module > substrate specificity component *(FZR/CCS52) (3); Cell division > cell cycle organisation > metaphase to anaphase transition > Anaphase-Promoting Complex/Cyclosome (APC/C)-dependent ubiquitination > APC/C E3 ubiquitin ligase complex > substrate specificity module > substrate specificity component *(CDC20) (3)

Cell division > cell cycle organisation > metaphase to anaphase transition > Anaphase-Promoting Complex/Cyclosome (APC/C)-dependent ubiquitination > APC/C E3 ubiquitin ligase complex > substrate specificity module > substrate specificity component *(FZR/CCS52) (3):
- Soltu.DM.08G026740
- Soltu.DM.12G007700
- Soltu.DM.06G008810

Cell division > cell cycle organisation > metaphase to anaphase transition > Anaphase-Promoting Complex/Cyclosome (APC/C)-dependent ubiquitination > APC/C E3 ubiquitin ligase complex > substrate specificity module > substrate specificity component *(CDC20) (3):
Soltu.DM.06G028180, Soltu.DM.03G021080, Soltu.DM.08G003540
